A KEGG organism pathway
Organism: Mycobacterium tuberculosis H37Rv (Prokaryotes > Bacteria > Actinomycetota > Mycobacterium)
Genes are placed on KEGG's reference pathway by orthology. The organism may not use every step.

## Reaction sequence 1
(1) Triacylglycerol => 1,2-Diacyl-sn-glycerol. Triacylglycerol + H2O <=> 1,2-Diacyl-sn-glycerol + Fatty acid (R02250, EC 3.1.1.3). Catalysed by triacylglycerol lipase: lipY (Rv3097c).
(2) 1,2-Diacyl-sn-glycerol => 1-Acylglycerol. 1,2-Diacyl-sn-glycerol + H2O <=> 1-Acylglycerol + Fatty acid (R02687, EC 3.1.1.3). Catalysed by triacylglycerol lipase: lipY.
(3) 1-Acylglycerol => Glycerol. 1-Acylglycerol + H2O <=> Glycerol + Fatty acid (R01351, EC 3.1.1.23). Catalysed by acylglycerol lipase: Rv0183.

## Further reactions
- sn-Glycerol 3-phosphate => 1-Acyl-sn-glycerol 3-phosphate. sn-Glycerol 3-phosphate + Acyl-CoA <=> 1-Acyl-sn-glycerol 3-phosphate + CoA (R00851, EC 2.3.1.15). Catalysed by glycerol-3-phosphate O-acyltransferase: plsB1 (Rv1551), plsB2 (Rv2482c).
- 1-Acyl-sn-glycerol 3-phosphate => Phosphatidate. Phosphatidate + CoA <=> 1-Acyl-sn-glycerol 3-phosphate + Acyl-CoA (R02241, EC 2.3.1.51). Catalysed by 1-acyl-sn-glycerol-3-phosphate acyltransferase: Rv2182c.
- 1,2-Diacyl-sn-glycerol => Triacylglycerol. Triacylglycerol + CoA <=> 1,2-Diacyl-sn-glycerol + Acyl-CoA (R02251, EC 2.3.1.20). Catalysed by wax synthase / diacylglycerol O-acyltransferase: Rv0221, Rv0895, Rv1425, Rv1760, Rv2285, Rv2484c, Rv3087, tgs4 (Rv3088), tgs1 (Rv3130c), tgs3 (Rv3234c), Rv3371, Rv3480c, tgs2 (Rv3734c), Rv3740c; diacylglycerol O-acyltransferase / trehalose O-mycolyltransferase / mycolyltransferase Ag85: fbpC (Rv0129c), fbpB (Rv1886c), fbpA (Rv3804c).
- sn-Glycerol 3-phosphate => Glycerol. sn-Glycerol 3-phosphate + H2O <=> Glycerol + Orthophosphate (R00841, EC 3.1.3.21). Catalysed by glycerol-1-phosphatase: Rv1692.
- Glycerol => sn-Glycerol 3-phosphate. ATP + Glycerol <=> ADP + sn-Glycerol 3-phosphate (R00847, EC 2.7.1.30). Catalysed by glycerol kinase: glpK (Rv3696c).
- 1,2-Diacyl-sn-glycerol => Phosphatidate. ATP + 1,2-Diacyl-sn-glycerol <=> ADP + Phosphatidate (R02240, EC 2.7.1.107). Catalysed by diacylglycerol kinase (ATP): Rv2252.
- D-Glyceraldehyde <=> D-Glycerate. D-Glyceraldehyde + NAD+ + H2O <=> D-Glycerate + NADH + H+ (R01752, EC 1.2.1.3). Catalysed by aldehyde dehydrogenase (NAD+): Rv0147, Rv0223c, aldA (Rv0768).
- D-Glycerate => 2-Phospho-D-glycerate. D-Glycerate + ATP <=> 2-Phospho-D-glycerate + ADP (R08572, EC 2.7.1.165). Catalysed by glycerate 2-kinase: Rv2205c.
- Glycerol <=> D-Glyceraldehyde. Glycerol + NADP+ <=> D-Glyceraldehyde + NADPH + H+ (R01041, EC 1.1.1.2). Catalysed by alcohol dehydrogenase (NADP+): adhC (Rv3045).

## Compounds on the reference map, across all species
UDP-glucose; Acyl-CoA; sn-Glycerol 3-phosphate; D-Glucose 1-phosphate; Glycerone phosphate; Glycerol; Fatty acid; Acyl-[acyl-carrier protein]; Glycerone; 3-Phospho-D-glycerate; D-Glycerate; Phosphatidate; Triacylglycerol; D-Glyceraldehyde; 2-Phospho-D-glycerate; 1,2-Diacyl-sn-glycerol; 1-Acyl-sn-glycerol 3-phosphate; 3-Hydroxypropanal; 1-Acylglycerol; Acyl phosphate; Propane-1,3-diol; 1,2-Diacyl-3-beta-D-galactosyl-sn-glycerol; 3-D-Glucosyl-1,2-diacylglycerol; 2-Acyl-3-O-(beta-D-galactosyl)-sn-glycerol; 1,2-Diacyl-3-[3-(alpha-D-N-acetylneuraminyl)-beta-D-galactosyl]-sn-glycerol; 3-beta-D-Galactosyl-sn-glycerol; Digalactosyl-diacylglycerol; Acyl1-monogalactosyl-diacylglycerol; Diglucosyldiacylglycerol; Glycerophosphoglycoglycerolipid; Lipoteichoic acid; 1,2-Diacyl-3-alpha-D-glucosyl-sn-glycerol; alpha-Kojibiosyldiacylglycerol; UDP-6-sulfoquinovose; Sulfoquinovosyldiacylglycerol; Glycerophosphoglycoglycerolipid; Lipoteichoic acid; 1,2-Diacyl-3-O-[beta-D-galactosyl-(1->6)-beta-D-galactosyl]-sn-glycerol

Name of this pathway: Glycerolipid metabolism - Mycobacterium tuberculosis H37Rv
KEGG pathway mtu00561
Class: Metabolism > Lipid metabolism

## Modules complete in this genome
- Acylglycerol degradation (M00098)

## Related pathways
- Glycolysis / Gluconeogenesis; Fatty acid degradation; Glycerophospholipid metabolism

## References
- Norbeck J et al. Purification and characterization of two isoenzymes of DL-glycerol-3-phosphatase from Saccharomyces cerevisiae. Identification of the corresponding GPP1 and GPP2 genes and evidence for osmotic regulation of Gpp2p expression by the osmosensing mitogen-activated protein kinase signal transduction pathway. J Biol Chem 271:13875-81 (1996) PMID:8662716
- Karlsson OP et al. Lipid dependence and basic kinetics of the purified 1,2-diacylglycerol 3-glucosyltransferase from membranes of Acholeplasma laidlawii. J Biol Chem 272:929-36 (1997) PMID:8995384
- Berg S et al. Sequence properties of the 1,2-diacylglycerol 3-glucosyltransferase from Acholeplasma laidlawii membranes. Recognition of a large group of lipid glycosyltransferases in eubacteria and archaea. J Biol Chem 276:22056-63 (2001) doi:10.1074/jbc.M102576200
